Organism: Panicum hallii
Source: MapMan bin assignment (PLAZA 5.0)

Genes assigned to this bin (2):
- Pahal.1G308700
- Pahal.2G037400

MapMan bin: RNA processing > organelle machinery > ribonuclease activities > polynucleotide phosphorylase (PNP)
Identifier: 16.11.1.1
Parent bin: RNA processing > organelle machinery > ribonuclease activities
